Organism: Oceanobacillus sojae. Proteins placed by automatic annotation (unreviewed entries).

Sub-pathway: glycine from L-serine
Step 1 of 1: glycine hydroxymethyltransferase (EC 2.1.2.1). Genes: glyA (OSO01_42920, A0A511ZQ22)
  (6R)-5,10-methylene-5,6,7,8-tetrahydrofolate + glycine + H2O = (6S)-5,6,7,8-tetrahydrofolate + L-serine [RHEA:15481]

Pathway: glycine biosynthesis (amino-acid biosynthesis) in Oceanobacillus sojae.
